Organism: Solanum pennellii
Source: SpennelliiCyc enzyme list, placed on PMN pathways by enzyme name (computationally predicted pathway/genome database)

Reactions in order:
1. D-glucopyranose 6-phosphate <=> α-D-glucopyranose 1-phosphate (EC 5.4.2.2)
   enzyme: phosphoglucomutase, encoded by Sopen03g002870, Sopen04g001040, Sopen04g016840, Sopen05g022920
2. dTTP + α-D-glucopyranose 1-phosphate + H+ => dTDP-α-D-glucose + diphosphate (EC 2.7.7.24)
   no enzyme is linked to this step in the database
3. dTDP-α-D-glucose => H2O + dTDP-4-dehydro-6-deoxy-α-D-glucopyranose (EC 4.2.1.46)
   no enzyme is linked to this step in the database
4. dTDP-4-dehydro-6-deoxy-α-D-glucopyranose => dTDP-4-dehydro-β-L-rhamnose (EC 5.1.3.13)
   enzyme: dTDP-4-dehydrorhamnose 3,5-epimerase, encoded by Sopen08g028500
5. dTDP-4-dehydro-β-L-rhamnose + NADPH + H+ => dTDP-β-L-rhamnose + NADP+ (EC 1.1.1.133)
   no enzyme is linked to this step in the database

Genes (5): Sopen03g002870, Sopen04g001040, Sopen04g016840, Sopen05g022920, Sopen08g028500

This is the pathway dTDP-L-rhamnose biosynthesis

Identifier: DTDPRHAMSYN-PWY
Pathway class: dTDP-sugar Biosynthesis
Evidence in the reference record: experimental

Summary (from the reference record of this pathway):
β-L-rhamnopyranose is a deoxysugar that functions as a building block of the glycan component of the lipopolysaccharide present in ECA, the enterobacterial common antigen, and of the O-antigens of many bacterial species [PMID 11114506, 14670712]. L-rhamnose is also a component of the plant cell wall pectic polysaccharides rhamnogalacturonan type I and rhamnogalacturonan type II and is present in diverse plant secondary metabolites including anthocyanins, flavonoids and triterpenoids. L-rhamnose has also been observed in archaebacteria. For example, it is the terminal saccharide of the tetrasaccharide attached to the surface (S)-layer glycoprotein Asn-498 of the halophilic archaeon Haloferax volcanii [PMID 22029420, 24194539, 24831810]. Some bacteria such as the actinomycete Saccharopolyspora spinosa also utilize β-L-rhamnopyranose as a component of secondary metabolites (see spinosyn A biosynthesis for an example) [PMID 11544225] [PMID 19126547]. Like most deoxysugars, β-L-rhamnopyranose is synthesized in the activated form of a nucleotide sugar - dTDP-β-L-rhamnose. However, at least in some plants, such as mung bean (Vigna radiata), both dTDP-β-L-rhamnose and UDP-β-L-rhamnose act as sugar donors for the rhamnosylation of flavonoids [PMID 13864832]. Biosynthesis starts with α-D-glucopyranose 1-phosphate, which is activated by dTTP and converted to dTDP-4-dehydro-6-deoxy-α-D-glucopyranose in two steps. The first enzyme of the pathway, RmlA (RfbA) (EC 2.7.7.24), catalyzes the transfer of a thymidylmonophosphate nucleotide to α-D-glucopyranose 1-phosphate [PMID 11053865]. The second enzyme, RmlB (EC 4.2.1.46), catalyzes the oxidation of the C4 hydroxyl group of the sugar, followed by dehydration [PMID 10666612, 11243820]. These two steps are common in the synthesis of many modified sugars used for O-antigen synthesis (see superpathway of dTDP-glucose-derived O-antigen building blocks biosynthesis). dTDP-4-dehydro-6-deoxy-α-D-glucopyranose is then converted to dTDP-4-dehydro-β-L-rhamnose by the action of RmlC (EC 5.1.3.13) [PMID 10089454, 10802738]. In most organisms this enzyme only participates in β-L-rhamnopyranose production, although in some streptomyces species it also participates in synthesis of dTDP-4-O-demethyl-β-L-noviose (see dTDP-4-O-demethyl-β-L-noviose biosynthesis) [PMID 15752721]. The final enzyme of this pathway, EC 1.1.1.133, dTDP-4-dehydrorhamnose reductase, reduces the carbon at the 4th position, resulting in β-L-rhamnopyranose [PMID 10666586]. The pathway is ubiquitous and highly conserved in both Gram-positive and Gram-negative bacteria. It is also found in plants, fungi, and lower eukaryotes [PMID 27009306]. The last two enzymatic activities (epimerase and reductase) are performed in plants by one bifunctional enzyme, NRS/ER [PMID 15020741].
